# Vitamin B6 metabolism - Cycloclasticus sp. P1
KEGG pathway cyq00750
Organism: Cycloclasticus sp. P1 (Prokaryotes > Bacteria > other Gammaproteobacteria > Cycloclasticus)
Derived from the reference map by orthology, which does not show that the pathway is active here.
Class: Metabolism > Metabolism of cofactors and vitamins

[Pyridoxal phosphate biosynthesis, erythrose-4P => pyridoxal-P (module M00124, partly present)]
1. D-Erythrose 4-phosphate <=> 4-Phospho-D-erythronate. Reaction R01825. No gene is listed for this step.
2. 4-Phospho-D-erythronate <=> 2-Oxo-3-hydroxy-4-phosphobutanoate. Reaction R04210. No gene is listed for this step.
3. 2-Oxo-3-hydroxy-4-phosphobutanoate <=> O-Phospho-4-hydroxy-L-threonine. O-Phospho-4-hydroxy-L-threonine + 2-Oxoglutarate <=> 2-Oxo-3-hydroxy-4-phosphobutanoate + L-Glutamate (R05085, EC 2.6.1.52). Catalysed by phosphoserine aminotransferase: Q91_0683.
4. O-Phospho-4-hydroxy-L-threonine => 2-Amino-3-oxo-4-phosphonooxybutyrate. O-Phospho-4-hydroxy-L-threonine + NAD+ <=> 2-Amino-3-oxo-4-phosphonooxybutyrate + NADH + H+ (R05681, EC 1.1.1.262). Catalysed by 4-hydroxythreonine-4-phosphate dehydrogenase: pdxA (Q91_1760).
5. 2-Amino-3-oxo-4-phosphonooxybutyrate => 3-Amino-2-oxopropyl phosphate. 2-Amino-3-oxo-4-phosphonooxybutyrate <=> 3-Amino-2-oxopropyl phosphate + CO2 (R07406, EC 1.1.1.262). Catalysed by 4-hydroxythreonine-4-phosphate dehydrogenase: pdxA.
6. 3-Amino-2-oxopropyl phosphate => Pyridoxine phosphate. 3-Amino-2-oxopropyl phosphate + 1-Deoxy-D-xylulose 5-phosphate <=> Pyridoxine phosphate + Orthophosphate + 2 H2O (R05838, EC 2.6.99.2). Catalysed by pyridoxine 5-phosphate synthase: pdxJ (Q91_1079).
7. Pyridoxine phosphate => Pyridoxal phosphate. Reaction R00278. No gene is listed for this step.

[Further reactions]
  O-Phospho-4-hydroxy-L-threonine => 4-Hydroxy-L-threonine. O-Phospho-4-hydroxy-L-threonine + H2O <=> 4-Hydroxy-L-threonine + Orthophosphate (R05086, EC 4.2.3.1). Catalysed by threonine synthase: Q91_1044.
